Organism: Vreelandella songnenensis. Proteins placed by automatic annotation (unreviewed entries).

Sub-pathway: ADP-L-glycero-beta-D-manno-heptose from D-glycero-beta-D-manno-heptose 7-phosphate
Step 3 of 4: D-glycero-beta-D-manno-heptose 1-phosphate adenylyltransferase (EC 2.7.7.70); D-glycero-beta-D-manno-heptose-7-phosphate kinase (EC 2.7.1.167). Genes: hldE (B0H98_10424, A0A2T0V3H5)
  D-glycero-beta-D-manno-heptose 1-phosphate + ATP + H(+) = ADP-D-glycero-beta-D-manno-heptose + diphosphate [RHEA:27465]
  D-glycero-beta-D-manno-heptose 7-phosphate + ATP = D-glycero-beta-D-manno-heptose 1,7-bisphosphate + ADP + H(+) [RHEA:27473]
Step 4 of 4: ADP-glyceromanno-heptose 6-epimerase (EC 5.1.3.20). Genes: hldD (B0H98_10432, A0A2T0V3U4)
  ADP-D-glycero-beta-D-manno-heptose = ADP-L-glycero-beta-D-manno-heptose [RHEA:17577]

Pathway: ADP-L-glycero-beta-D-manno-heptose biosynthesis (nucleotide-sugar biosynthesis) in Vreelandella songnenensis.
